Lipoprotein biosynthesis (diacylglyceryl transfer) in Thermogutta terrifontis

Class: Protein modification. Proteins placed by automatic annotation (unreviewed entries).

Member: phosphatidylglycerol--prolipoprotein diacylglyceryl transferase (EC 2.5.1.145). Genes: lgt (THTE_4189, A0A286RLF4)
  L-cysteinyl-[prolipoprotein] + a 1,2-diacyl-sn-glycero-3-phospho-(1'-sn-glycerol) = an S-1,2-diacyl-sn-glyceryl-L-cysteinyl-[prolipoprotein] + sn-glycerol 1-phosphate + H(+) [RHEA:56712]
